Pyruvate fermentation to lactate in Galliscardovia ingluviei

Class: Fermentation. Proteins placed by automatic annotation (unreviewed entries).

Sub-pathway: (S)-lactate from pyruvate
Step 1 of 1: L-lactate dehydrogenase (EC 1.1.1.27). Genes: ldh (GCM10007377_03980, A0A8J3EXD3)
  (S)-lactate + NAD(+) = pyruvate + NADH + H(+) [RHEA:23444]
